Organism: Moellerella wisconsensis ATCC 35017. Proteins placed by automatic annotation (unreviewed entries).

Member: aldose 1-epimerase (EC 5.1.3.3). Genes: M992_1432 (A0A0N0Z8M8)
  alpha-D-glucose = beta-D-glucose [RHEA:10264]

Pathway: hexose metabolism (carbohydrate metabolism) in Moellerella wisconsensis ATCC 35017.
